# Base excision repair - Pectobacterium parmentieri RNS 08-42-1A
KEGG pathway ppar03410
Organism: Pectobacterium parmentieri RNS 08-42-1A (Prokaryotes > Bacteria > Enterobacteria > Pectobacterium)
The steps and any description are KEGG's general ones. This genome's genes are matched to them by orthology.
Class: Genetic Information Processing > Replication and repair

Genes:
* A8F97_07035: endonuclease III [K10773; EC 3.2.2.-, 4.2.99.18]
* A8F97_12895: uracil-DNA glycosylase [K03648; EC 3.2.2.27]
* A8F97_01620: A/G-specific adenine glycosylase [K03575; EC 3.2.2.31]
* A8F97_19505: DNA-formamidopyrimidine glycosylase [K10563; EC 3.2.2.23, 4.2.99.18]
* A8F97_03150: endonuclease VIII [K05522; EC 3.2.2.-, 4.2.99.18]
* A8F97_13805: DNA-3-methyladenine glycosylase [K01247; EC 3.2.2.21]
* A8F97_19195: DNA-3-methyladenine glycosidase [K01246; EC 3.2.2.20]
* A8F97_15050: mismatch-specific DNA-glycosylase [K03649; EC 3.2.2.28]
* A8F97_07280: exodeoxyribonuclease III [K01142; EC 3.1.11.2]
* A8F97_09205: deoxyribonuclease IV [K01151; EC 3.1.21.2]
* A8F97_18875: DNA polymerase I [K02335; EC 2.7.7.7]
* A8F97_14625: single-stranded-DNA-specific exonuclease RecJ [K07462; EC 3.1.-.-]
* ligA (A8F97_00820): DNA ligase (NAD(+)) LigA [K01972; EC 6.5.1.2]
* A8F97_18995: DNA ligase B [K01972; EC 6.5.1.2]
